Organism: Musa acuminata
Source: MapMan bin assignment (PLAZA 5.0)

Genes assigned to this bin (1):
- Ma01_g03860

MapMan bin: Protein biosynthesis > organelle machinery > mitochondrial ribosome > large ribosomal subunit proteome > component mtRPL28
Identifier: 17.7.1.1.25
Parent bin: Protein biosynthesis > organelle machinery > mitochondrial ribosome > large ribosomal subunit proteome
